Glutathione biosynthesis in Aliiroseovarius crassostreae

Class: Sulfur metabolism. Proteins placed by automatic annotation (unreviewed entries).

Sub-pathway: glutathione from L-cysteine and L-glutamate
Step 2 of 2: glutathione synthase (EC 6.3.2.3). Genes: gshB (AKJ29_16380, A0A0P7KKX3)
  gamma-L-glutamyl-L-cysteine + glycine + ATP = glutathione + ADP + phosphate + H(+) [RHEA:13557]
